Lipoprotein biosynthesis (N-acyl transfer) in Paracandidimonas soli

Class: Protein modification. Proteins placed by automatic annotation (unreviewed entries).

Member: apolipoprotein N-acyltransferase (EC 2.3.1.269). Genes: lnt (EV686_105145, A0A4R3V137)
  N-terminal S-1,2-diacyl-sn-glyceryl-L-cysteinyl-[lipoprotein] + a glycerophospholipid = N-acyl-S-1,2-diacyl-sn-glyceryl-L-cysteinyl-[lipoprotein] + a 2-acyl-sn-glycero-3-phospholipid + H(+) [RHEA:48228]
